A KEGG organism pathway
Organism: Mus pahari (shrew mouse) (Eukaryotes > Animals > Mammals > Rodents)
Derived from the reference map by orthology, which does not show that the pathway is active here.

Interactions and regulation (reference wiring, genes placed by orthology):
  Key: -> activation, -| inhibition, => induced expression, =| repressed expression, --- binding, -+- dissociation, ..> indirect effect, -/- lost interaction, ... state change.
  Grm7 -> Gnai3 group (Gnai3, Gnai2, Gnao1, Gnb1, Gnb2, Gnb3, Gnb4, Gnb5, Gng2, Gng3, Gng4, Gng5, Gng7, Gng8, Gng10, Gng11, Gng12, Gng14, Gng13, Gngt1, Gngt2, 110314435 [GNAI])
  Gnai3 group -> Kcnj3
  Gnai3 group -| Adcy1 group (Adcy1, Adcy2, Adcy3, Adcy4, Adcy5, Adcy6, Adcy7, Adcy8, Adcy9); Cacna1a
  Adcy1 group -> 3',5'-Cyclic AMP
  3',5'-Cyclic AMP -> Prkacb/Prkaca
  Kcnj3 -| Cacna1a
  Lzts3 --- Shank1/Shank2/Shank3
  Shank1/Shank2/Shank3 --- Homer2/Homer1/Homer3
  Homer2/Homer1/Homer3 --- Homer2/Homer1/Homer3
  Homer2/Homer1/Homer3 --- Grm1/Grm5
  Grm1/Grm5 -> Grin1 group (Grin1, Grin2a, Grin2b, Grin2c, Grin2d, Grin3a, Grin3b); Trpc1; 110336980 [GNAQ]; 110317699 [GNAS]/110317700 [GNAS]
  Grm1/Grm5 --- Homer2/Homer1/Homer3
  Grm1/Grm5 --- Ncdn
  Grin1 group --- Dlg4
  Dlg4 --- Dlgap1
  Dlgap1 --- Shank1/Shank2/Shank3
  110317699 [GNAS]/110317700 [GNAS] -> Adcy1 group
  Adcy1 group -> L-Glutamine
  L-Glutamine -> Prkacb/Prkaca
  110336980 [GNAQ] -> Plcb4 group (Plcb4, Plcb2, Plcb1, Plcb3)
  Plcb4 group -> D-myo-Inositol 1,4,5-trisphosphate; Diacylglycerol
  Diacylglycerol -> Prkca/Prkcb/Prkcg
  Prkca/Prkcb/Prkcg -> Pla2g4b group (Pla2g4b, Pla2g4f, Pla2g4d, Pla2g4e, Pla2g4a, Pla2g4c); Pld1/Pld2; Mapk3/Mapk1
  D-myo-Inositol 1,4,5-trisphosphate -> Itpr1/Itpr2/Itpr3
  Homer2/Homer1/Homer3 --- Itpr1/Itpr2/Itpr3
  Ppp3ca group (Ppp3ca, Ppp3cb, Ppp3cc, Ppp3r2, Ppp3r1) -> Grm1/Grm5
  L-Glutamate -> Grm5; Grm3; Grm4/Grm8; Grm2/Grm3; Grik1 group (Grik1, Grik2, Grik3, Grik4, Grik5); Gria1 group (Gria1, Gria2, Gria3, Gria4); Grin1 group; Grm1/Grm5; Grm4/Grm6; Grm7/Grm8
  Grm2/Grm3 -> Gnai3 group; Grk2/Grk3
  Grm4/Grm8 -> Gnai3 group
  Grm2/Grm3 -> Gnai2 group (Gnai3, Gnai2, Gnao1, 110314435 [GNAI])
  Gnai2 group -| Adcy1 group
  Grm7/Grm8 -> Gnai2 group
  Grm4/Grm6 -> Gnai2 group
  Calcium cation -> Prkca/Prkcb/Prkcg

Genes:
  Grk2 (110312827): beta-adrenergic receptor kinase 1 isoform X1 [K00910; EC 2.7.11.15]
  Grk3 (110312920): beta-adrenergic receptor kinase 2 isoform X1 [K00910; EC 2.7.11.15]
  Shank1 (110313973): SH3 and multiple ankyrin repeat domains protein 1 [K15009]
  Gria3 (110314078): glutamate receptor 3 isoform X1 [K05199]
  110314435: guanine nucleotide-binding protein G(i) subunit alpha-1 isoform X1 [K04630]
  Gng12 (110314464): guanine nucleotide-binding protein G(I)/G(S)/G(O) subunit gamma-12 [K04347]
  Grm8 (110314875): metabotropic glutamate receptor 8 isoform X1 [K04610]
  Gnb3 (110315943): guanine nucleotide-binding protein G(I)/G(S)/G(T) subunit beta-3 isoform X1 [K07825]
  Grm7 (110315966): metabotropic glutamate receptor 7 isoform X1 [K04609]
  Grm3 (110316261): metabotropic glutamate receptor 3 isoform X1 [K04606]
  Grin2b (110316284): glutamate receptor ionotropic, NMDA 2B [K05210]
  Gng11 (110316700): guanine nucleotide-binding protein G(I)/G(S)/G(O) subunit gamma-11 [K04546]
  Cacna1c (110317086): voltage-dependent L-type calcium channel subunit alpha-1C isoform X1 [K04850]
  Gngt1 (110317162): guanine nucleotide-binding protein G(T) subunit gamma-T1 [K04548]
  Itpr1 (110317210): inositol 1,4,5-trisphosphate receptor type 1 isoform X1 [K04958]
  Itpr2 (110317251): inositol 1,4,5-trisphosphate receptor type 2 isoform X1 [K04959]
  Slc1a2 (110317544): excitatory amino acid transporter 2 isoform X1 [K05613]
  110317699: guanine nucleotide-binding protein G(s) subunit alpha isoforms XLas isoform X1 [K04632]
  110317700: neuroendocrine secretory protein 55 [K04632]
  Plcb4 (110317815): 1-phosphatidylinositol 4,5-bisphosphate phosphodiesterase beta-4 [K05858; EC 3.1.4.11]
  Pla2g4b (110317835): cytosolic phospholipase A2 beta [K16342; EC 3.1.1.4]
  Plcb2 (110318415): 1-phosphatidylinositol 4,5-bisphosphate phosphodiesterase beta-2 isoform X1 [K05858; EC 3.1.4.11]
  Grm5 (110318463): metabotropic glutamate receptor 5 isoform X1 [K04604]
  Pla2g4f (110318542): cytosolic phospholipase A2 zeta isoform X1 [K16342; EC 3.1.1.4]
  Kcnj3 (110318546): G protein-activated inward rectifier potassium channel 1 isoform X1 [K04997]
  Lzts3 (110318822): leucine zipper putative tumor suppressor 3 isoform X1 [K26472]
  Pla2g4d (110318953): cytosolic phospholipase A2 delta [K16342; EC 3.1.1.4]
  Grin2d (110319211): glutamate receptor ionotropic, NMDA 2D [K05212]
  Grin1 (110319261): glutamate receptor ionotropic, NMDA 1 isoform X1 [K05208]
  Pla2g4e (110319432): cytosolic phospholipase A2 epsilon [K16342; EC 3.1.1.4]
  Plcb1 (110319646): 1-phosphatidylinositol 4,5-bisphosphate phosphodiesterase beta-1 isoform X1 [K05858; EC 3.1.4.11]
  Gnai3 (110319821): guanine nucleotide-binding protein G(k) subunit alpha [K04630]
  Gnb4 (110319942): guanine nucleotide-binding protein subunit beta-4 isoform X1 [K04538]
  Mapk3 (110320020): mitogen-activated protein kinase 3 isoform X1 [K04371; EC 2.7.11.24]
  Prkcb (110320075): protein kinase [K19662; EC 2.7.11.13]
  Gria2 (110320188): glutamate receptor 2 isoform X1 [K05198]
  Pld1 (110320262): phospholipase D1 isoform X1 [K01115; EC 3.1.4.4]
  Gng5 (110320648): guanine nucleotide-binding protein G(I)/G(S)/G(O) subunit gamma-5 [K04542]
  Slc1a1 (110320982): excitatory amino acid transporter 3 [K05612]
  Prkacb (110320995): cAMP-dependent protein kinase catalytic subunit beta isoform X1 [K04345; EC 2.7.11.11]
  Ppp3ca (110321008): serine/threonine-protein phosphatase 2B catalytic subunit alpha isoform isoform X1 [K04348; EC 3.1.3.16]
  Gls (110321223): glutaminase kidney isoform, mitochondrial isoform X1 [K01425; EC 3.5.1.2]
  Pla2g4a (110321382): cytosolic phospholipase A2 isoform X1 [K16342; EC 3.1.1.4]
  Glul (110321391): glutamine synthetase [K01915; EC 6.3.1.2]
  Slc17a6 (110322538): vesicular glutamate transporter 2 [K12302]
  Homer2 (110322578): homer protein homolog 2 [K15010]
  Grik3 (110322782): glutamate receptor ionotropic, kainate 3 isoform X1 [K05203]
  Grin3a (110322986): glutamate receptor ionotropic, NMDA 3A isoform X1 [K05213]
  Ppp3r2 (110322987): calcineurin subunit [K06268]
  Gng10 (110323053): guanine nucleotide-binding protein G(I)/G(S)/G(O) subunit gamma-10 [K04545]
  Slc1a7 (110323150): excitatory amino acid transporter 5 [K05618]
  Ncdn (110323481): neurochondrin isoform X1 [K27819]
  Gnb1 (110323886): guanine nucleotide-binding protein G(I)/G(S)/G(T) subunit beta-1 [K04536]
  Adcy3 (110324646): adenylate cyclase type 3 [K08043; EC 4.6.1.1]
  Slc17a7 (110324671): vesicular glutamate transporter 1 isoform X1 [K12302]
  Shank2 (110324937): SH3 and multiple ankyrin repeat domains protein 2 isoform X1 [K15009]
  Gng2 (110325248): guanine nucleotide-binding protein G(I)/G(S)/G(O) subunit gamma-2 [K07826]
  Ppp3cb (110325335): serine/threonine-protein phosphatase 2B catalytic subunit beta isoform isoform X1 [K04348; EC 3.1.3.16]
  Ppp3cc (110325367): serine/threonine-protein phosphatase 2B catalytic subunit gamma isoform isoform X1 [K04348; EC 3.1.3.16]
  Adcy4 (110325439): adenylate cyclase type 4 [K08044; EC 4.6.1.1]
  Cacna1d (110325961): voltage-dependent L-type calcium channel subunit alpha-1D isoform X1 [K04851]
  Grik2 (110326190): glutamate receptor ionotropic, kainate 2 isoform X1 [K05202]
  Grin3b (110326314): glutamate receptor ionotropic, NMDA 3B [K05214]
  Slc1a6 (110326465): excitatory amino acid transporter 4 [K05617]
  Gls2 (110326593): glutaminase liver isoform, mitochondrial isoform X1 [K01425; EC 3.5.1.2]
  Slc17a8 (110326645): vesicular glutamate transporter 3 isoform X1 [K12302]
  Gng7 (110326936): guanine nucleotide-binding protein G(I)/G(S)/G(O) subunit gamma-7 [K04543]
  Gria4 (110327159): glutamate receptor 4 isoform X1 [K05200]
  Grik4 (110327197): glutamate receptor ionotropic, kainate 4 [K05204]
  Gnai2 (110327202): guanine nucleotide-binding protein G(i) subunit alpha-2 isoform X1 [K04630]
  Slc38a3 (110327384): sodium-coupled neutral amino acid transporter 3 [K13576]
  Gnb5 (110327390): guanine nucleotide-binding protein subunit beta-5 [K04539]
  Trpc1 (110327455): short transient receptor potential channel 1 isoform X1 [K04964]
  Grm2 (110327893): metabotropic glutamate receptor 2 isoform X1 [K04605]
  Gng3 (110328669): guanine nucleotide-binding protein G(I)/G(S)/G(O) subunit gamma-3 [K04540]
  Slc1a3 (110328755): excitatory amino acid transporter 1 isoform X1 [K05614]
  Adcy2 (110328764): adenylate cyclase type 2 [K08042; EC 4.6.1.1]
  Homer1 (110328785): homer protein homolog 1 isoform X1 [K15010]
  Mapk1 (110329343): mitogen-activated protein kinase 1 isoform X1 [K04371; EC 2.7.11.24]
  Adcy5 (110329393): adenylate cyclase type 5 [K08045; EC 4.6.1.1]
  Adcy9 (110329624): adenylate cyclase type 9 isoform X1 [K08049; EC 4.6.1.1]
  Grin2a (110329701): glutamate receptor ionotropic, NMDA 2A [K05209]
  Grik1 (110329864): glutamate receptor ionotropic, kainate 1 isoform X1 [K05201]
  Ppp3r1 (110330477): calcineurin subunit [K06268]
  Adcy1 (110330584): adenylate cyclase type 1 [K08041; EC 4.6.1.1]
  Gria1 (110331056): glutamate receptor 1 isoform X1 [K05197]
  Gngt2 (110331696): guanine nucleotide-binding protein G(I)/G(S)/G(O) subunit gamma-T2 [K04549]
  Grin2c (110331735): glutamate receptor ionotropic, NMDA 2C [K05211]
  Pld2 (110331978): LOW QUALITY PROTEIN: phospholipase D2 [K01115; EC 3.1.4.4]
  Grm6 (110332056): metabotropic glutamate receptor 6 [K04608]
  Dlg4 (110332219): disks large homolog 4 isoform X1 [K11828]
  Prkca (110332714): protein kinase [K02677; EC 2.7.11.13]
  Gng4 (110333990): guanine nucleotide-binding protein G(I)/G(S)/G(O) subunit gamma-4 [K04541]
  Adcy6 (110334500): adenylate cyclase type 6 isoform X1 [K08046; EC 4.6.1.1]
  Adcy8 (110334612): adenylate cyclase type 8 isoform X1 [K08048; EC 4.6.1.1]
  Slc38a2 (110334737): sodium-coupled neutral amino acid transporter 2 [K14207]
  Slc38a1 (110334840): sodium-coupled neutral amino acid transporter 1 [K14990]
  Shank3 (110334979): SH3 and multiple ankyrin repeat domains protein 3 [K15009]
  Dlgap1 (110335374): disks large-associated protein 1 isoform X1 [K15008]
  Grik5 (110336210): glutamate receptor ionotropic, kainate 5 isoform X1 [K05205]
  Prkcg (110336366): protein kinase [K19663; EC 2.7.11.13]
  Homer3 (110336592): homer protein homolog 3 isoform X1 [K15010]
  Plcb3 (110336671): 1-phosphatidylinositol 4,5-bisphosphate phosphodiesterase beta-3 isoform X1 [K05858; EC 3.1.4.11]
  Pla2g4c (110336949): cytosolic phospholipase A2 gamma [K16342; EC 3.1.1.4]
  110336980: guanine nucleotide-binding protein G(q) subunit alpha [K04634]
  Gng8 (110336982): guanine nucleotide-binding protein G(I)/G(S)/G(O) subunit gamma-8 [K04544]
  Prkaca (110337220): cAMP-dependent protein kinase catalytic subunit alpha isoform X1 [K04345; EC 2.7.11.11]
  Cacna1a (110337404): voltage-dependent P/Q-type calcium channel subunit alpha-1A isoform X1 [K04344]
  Adcy7 (110337453): adenylate cyclase type 7 [K08047; EC 4.6.1.1]
  Gng14 (110337711): uncharacterized LOC105372280 homolog [K04347]
  Gnao1 (110337832): guanine nucleotide-binding protein G(o) subunit alpha isoform X1 [K04534]
  Grm4 (110337902): metabotropic glutamate receptor 4 isoform X1 [K04607]
  Grm1 (110338039): metabotropic glutamate receptor 1 isoform X1 [K04603]
  Gng13 (110338062): guanine nucleotide-binding protein G(I)/G(S)/G(O) subunit gamma-13 [K04547]
  Itpr3 (110338229): inositol 1,4,5-trisphosphate receptor type 3 [K04960]
  Gnb2 (110339066): guanine nucleotide-binding protein G(I)/G(S)/G(T) subunit beta-2 [K04537]

Compounds on the reference map, across all species:
L-Glutamate; L-Glutamine; Calcium cation; Diacylglycerol; Potassium cation; 3',5'-Cyclic AMP; D-myo-Inositol 1,4,5-trisphosphate; Sodium cation

Name of this pathway: Glutamatergic synapse - Mus pahari (shrew mouse)
KEGG pathway mpah04724
Class: Organismal Systems > Nervous system

Glutamate is the major excitatory neurotransmitter in the mammalian central nervous system(CNS). Glutamate is packaged into synaptic vesicles in the presynaptic terminal. Once released into the synaptic cleft, glutamate acts on postsynaptic ionotropic glutamate receptors (iGluRs) to mediate fast excitatory synaptic transmission. Glutamate can also act on metabotropic glutamate receptors (mGluRs) and exert a variety of modulatory effects through their coupling to G proteins and the subsequent recruitment of second messenger systems. Presynaptically localized Group II and Group III mGluRs are thought to represent the classical inhibitory autoreceptor mechanism that suppresses excess glutamate release. After its action on these receptors, glutamate can be removed from the synaptic cleft by EAATs located either on the presynaptic terminal, neighboring glial cells, or the postsynaptic neuron. In glia, glutamate is converted to glutamine, which is then transported back to the presynaptic terminal and converted back to glutamate.

Related pathways:
  Citrate cycle (TCA cycle); Calcium signaling pathway; Long-term potentiation; Synaptic vesicle cycle; Long-term depression
